Organism: Phalacrocorax carbo. Proteins placed by automatic annotation (unreviewed entries).

Sub-pathway: 7,8-dihydroneopterin triphosphate from GTP
Step 1 of 1: GTP cyclohydrolase I (EC 3.5.4.16). Genes: N336_10632 (A0A093R7Z3)
  GTP + H2O = 7,8-dihydroneopterin 3'-triphosphate + formate + H(+) [RHEA:17473]

Pathway: 7,8-dihydroneopterin triphosphate biosynthesis (cofactor biosynthesis) in Phalacrocorax carbo.
